N-acetylmuramate degradation in Hymenobacter jeollabukensis

Class: Amino-sugar metabolism. Proteins placed by automatic annotation (unreviewed entries).

Member: N-acetylmuramic acid 6-phosphate etherase (EC 4.2.1.126). Genes: murQ (FDY95_06830, A0A5R8WVQ6)
  N-acetyl-D-muramate 6-phosphate + H2O = N-acetyl-D-glucosamine 6-phosphate + (R)-lactate [RHEA:26410]
